Amino sugar and nucleotide sugar metabolism - Corynebacterium confusum
KEGG pathway ccou00520
Organism: Corynebacterium confusum (Prokaryotes > Bacteria > Actinomycetota > Corynebacterium)
Projected from a reference pathway through KEGG orthologs, so not all of it need apply to this organism.
Class: Metabolism > Glycan biosynthesis and metabolism

UDP-MurNAc biosynthesis, Fru-6P => UDP-MurNAc (module M00995, complete in this genome)
1. D-Fructose 6-phosphate => D-Glucosamine 6-phosphate. L-Glutamine + D-Fructose 6-phosphate <=> L-Glutamate + D-Glucosamine 6-phosphate (R00768, EC 2.6.1.16). Catalysed by glutamine---fructose-6-phosphate transaminase (isomerizing): glmS (CCONF_02335).
2. D-Glucosamine 6-phosphate <=> alpha-D-Glucosamine 1-phosphate. alpha-D-Glucosamine 1-phosphate <=> D-Glucosamine 6-phosphate (R02060, EC 5.4.2.10). Catalysed by phosphoglucosamine mutase: glmM (CCONF_02310).
3. alpha-D-Glucosamine 1-phosphate => N-Acetyl-alpha-D-glucosamine 1-phosphate. Acetyl-CoA + alpha-D-Glucosamine 1-phosphate <=> CoA + N-Acetyl-alpha-D-glucosamine 1-phosphate (R05332, EC 2.3.1.157). Catalysed by bifunctional UDP-N-acetylglucosamine pyrophosphorylase / glucosamine-1-phosphate N-acetyltransferase: glmU (CCONF_04105).
4. N-Acetyl-alpha-D-glucosamine 1-phosphate => UDP-N-acetyl-alpha-D-glucosamine. UTP + N-Acetyl-alpha-D-glucosamine 1-phosphate <=> Diphosphate + UDP-N-acetyl-alpha-D-glucosamine (R00416, EC 2.7.7.23). Catalysed by bifunctional UDP-N-acetylglucosamine pyrophosphorylase / glucosamine-1-phosphate N-acetyltransferase: glmU.
5. UDP-N-acetyl-alpha-D-glucosamine => UDP-N-acetyl-3-(1-carboxyvinyl)-D-glucosamine. Phosphoenolpyruvate + UDP-N-acetyl-alpha-D-glucosamine <=> UDP-N-acetyl-3-(1-carboxyvinyl)-D-glucosamine + Orthophosphate (R00660, EC 2.5.1.7). Catalysed by UDP-N-acetylglucosamine 1-carboxyvinyltransferase: murA (CCONF_09535).
6. UDP-N-acetyl-3-(1-carboxyvinyl)-D-glucosamine => UDP-N-acetylmuramate. UDP-N-acetylmuramate + NAD+ <=> UDP-N-acetyl-3-(1-carboxyvinyl)-D-glucosamine + NADH + H+ (R03191, EC 1.3.1.98). Catalysed by UDP-N-acetylmuramate dehydrogenase: murB (CCONF_01315). Alternatively: UDP-N-acetylmuramate + NADP+ <=> UDP-N-acetyl-3-(1-carboxyvinyl)-D-glucosamine + NADPH + H+ (R03192, EC 1.3.1.98). Catalysed by UDP-N-acetylmuramate dehydrogenase: murB.

UDP-Glc biosynthesis, Glc => UDP-Glc (module M00549, complete in this genome)
1. alpha-D-Glucose => alpha-D-Glucose 6-phosphate. ATP + alpha-D-Glucose <=> ADP + alpha-D-Glucose 6-phosphate (R01786, EC 2.7.1.2). Catalysed by glucokinase: glkA (CCONF_07955). Alternatively: Polyphosphate + alpha-D-Glucose <=> Polyphosphate + alpha-D-Glucose 6-phosphate (R02189, EC 2.7.1.63). Catalysed by polyphosphate glucokinase: ppgK (CCONF_06835).
2. alpha-D-Glucose 6-phosphate <=> D-Glucose 1-phosphate. D-Glucose 1-phosphate <=> alpha-D-Glucose 6-phosphate (R00959, EC 5.4.2.2). Catalysed by phosphoglucomutase: pgm (CCONF_09490).
3. D-Glucose 1-phosphate <=> UDP-glucose. UTP + D-Glucose 1-phosphate <=> Diphosphate + UDP-glucose (R00289, EC 2.7.7.9). Catalysed by UTP--glucose-1-phosphate uridylyltransferase: gtaB (CCONF_03875).

GDP-Man biosynthesis, Fru-6P => GDP-Man (module M01000, complete in this genome)
1. D-Fructose 6-phosphate <=> D-Mannose 6-phosphate. D-Mannose 6-phosphate <=> D-Fructose 6-phosphate (R00772, EC 5.3.1.8). Catalysed by mannose-6-phosphate isomerase: manA (CCONF_03160).
2. D-Mannose 6-phosphate <=> D-Mannose 1-phosphate (R01818, EC 5.4.2.8). Catalysed by phosphomannomutase: algC (CCONF_03100).
3. D-Mannose 1-phosphate <=> GDP-mannose. GTP + D-Mannose 1-phosphate <=> Diphosphate + GDP-mannose (R00885, EC 2.7.7.13). Catalysed by mannose-1-phosphate guanylyltransferase: hddC (CCONF_03080).

UDP-Gal biosynthesis, Gal => UDP-Gal (module M00554, complete in this genome)
1. alpha-D-Galactose => alpha-D-Galactose 1-phosphate. ATP + alpha-D-Galactose <=> ADP + alpha-D-Galactose 1-phosphate (R01092, EC 2.7.1.6). Catalysed by galactokinase: galK (CCONF_03395), CCONF_08180.
2. alpha-D-Galactose 1-phosphate <=> UDP-alpha-D-galactose. UDP-glucose + alpha-D-Galactose 1-phosphate <=> D-Glucose 1-phosphate + UDP-alpha-D-galactose (R00955, EC 2.7.7.12). Catalysed by UDPglucose--hexose-1-phosphate uridylyltransferase: galT (CCONF_03390).

UDP-Galf biosynthesis, UDP-Glc => UDP-Galf (module M01004, complete in this genome)
1. UDP-glucose <=> UDP-alpha-D-galactose (R00291, EC 5.1.3.2). Catalysed by UDP-glucose 4-epimerase: galE2 (CCONF_06895), CCONF_08425.
2. UDP-alpha-D-galactose <=> UDP-alpha-D-galactofuranose (R00505, EC 5.4.99.9). Catalysed by UDP-galactopyranose mutase: glf (CCONF_10820).

Further reactions
UDP-glucose => UDP-glucuronate. UDP-glucose + H2O + 2 NAD+ <=> UDP-glucuronate + 2 NADH + 2 H+ (R00286, EC 1.1.1.22). Catalysed by UDPglucose 6-dehydrogenase: tuaD1 (CCONF_08420), tuaD2 (CCONF_10525).
D-Glucosamine 6-phosphate => D-Fructose 6-phosphate. D-Glucosamine 6-phosphate + H2O <=> D-Fructose 6-phosphate + Ammonia (R00765, EC 3.5.99.6). Catalysed by glucosamine-6-phosphate deaminase: nagB (CCONF_09850).
UDP-N-acetyl-alpha-D-glucosamine <=> UDP-N-acetyl-D-mannosamine (R00420, EC 5.1.3.14). Catalysed by UDP-N-acetylglucosamine 2-epimerase (non-hydrolysing): wecB (CCONF_08545).
N-Acetyl-D-glucosamine 6-phosphate => D-Glucosamine 6-phosphate. N-Acetyl-D-glucosamine 6-phosphate + H2O <=> D-Glucosamine 6-phosphate + Acetate (R02059, EC 3.5.1.25). Catalysed by N-acetylglucosamine-6-phosphate deacetylase: nagA (CCONF_09855).
N-Acetyl-D-glucosamine => N-Acetyl-D-glucosamine 6-phosphate. Protein N(pi)-phospho-L-histidine + N-Acetyl-D-glucosamine <=> Protein histidine + N-Acetyl-D-glucosamine 6-phosphate (R05199, EC 2.7.1.193). Catalysed by N-acetylglucosamine PTS system EIICBA or EIICB component: glcB (CCONF_09860).
Chitobiose => N-Acetyl-D-glucosamine. Chitobiose + H2O <=> 2 N-Acetyl-D-glucosamine (R00022, EC 3.2.1.52). Catalysed by beta-N-acetylhexosaminidase: ybbD (CCONF_10665).
alpha-D-Glucose 6-phosphate <=> beta-D-Fructose 6-phosphate (R02740, EC 5.3.1.9). Catalysed by glucose-6-phosphate isomerase: pgi (CCONF_03735).
alpha-D-Glucose 6-phosphate <=> D-Fructose 6-phosphate (R13199, EC 5.3.1.9). Catalysed by glucose-6-phosphate isomerase: pgi.
D-Glucose 1-phosphate <=> ADP-glucose. ATP + D-Glucose 1-phosphate <=> Diphosphate + ADP-glucose (R00948, EC 2.7.7.27). Catalysed by glucose-1-phosphate adenylyltransferase: glgC (CCONF_04680).
UDP-glucose => UDP-6-sulfoquinovose. UDP-glucose + Sulfite <=> UDP-6-sulfoquinovose + H2O (R05775, EC 3.13.1.1). Catalysed by UDP-sulfoquinovose synthase: galE1 (CCONF_04010).
UDP-L-arabinose <=> UDP-L-arabinofuranose (R09009, EC 5.4.99.9). Catalysed by UDP-galactopyranose mutase: glf.

Other genes on the map
wbpA (CCONF_08445): UDP-N-acetyl-D-glucosamine 6-dehydrogenase [K02472; EC 1.1.1.336]

Modules complete in this genome
UDP-Glc biosynthesis, Glc => UDP-Glc (M00549)
UDP-Gal biosynthesis, Gal => UDP-Gal (M00554)
UDP-GlcNAc biosynthesis, prokaryotes, Fru-6P => UDP-GlcNAc (M00909)
UDP-MurNAc biosynthesis, Fru-6P => UDP-MurNAc (M00995)
UDP-Galf biosynthesis, UDP-Glc => UDP-Galf (M01004)
GDP-Man biosynthesis, Fru-6P => GDP-Man (M01000)
